Protein lipoylation via endogenous pathway in Winogradskyella psychrotolerans RS-3

Class: Protein modification. Proteins placed by automatic annotation (unreviewed entries).

Sub-pathway: protein N(6)-(lipoyl)lysine from octanoyl-[acyl-carrier-protein]
Step 1 of 2: lipoyl(octanoyl) transferase (EC 2.3.1.181). Genes: lipB (ADIWIN_2360, S7VTT5)
  octanoyl-[ACP] + L-lysyl-[protein] = N(6)-octanoyl-L-lysyl-[protein] + holo-[ACP] + H(+) [RHEA:17665]
Step 2 of 2: lipoyl synthase (EC 2.8.1.8). Genes: lipA (ADIWIN_0815, S7XE26)
  [[Fe-S] cluster scaffold protein carrying a second [4Fe-4S](2+) cluster] + N(6)-octanoyl-L-lysyl-[protein] + 2 oxidized [2Fe-2S]-[ferredoxin] + 2 S-adenosyl-L-methionine + 4 H(+) = [[Fe-S] cluster scaffold protein] + N(6)-[(R)-dihydrolipoyl]-L-lysyl-[protein] + 4 Fe(3+) + 2 hydrogen sulfide + 2 5'-deoxyadenosine + 2 L-methionine + 2 reduced [2Fe-2S]-[ferredoxin] [RHEA:16585]
